A KEGG organism pathway
Organism: Octopus sinensis (East Asian common octopus) (Eukaryotes > Animals > other Protostomes > Mollusks)
Projected from a reference pathway through KEGG orthologs, so not all of it need apply to this organism.

[Reaction sequence 1]
1. Propanoyl-CoA => (S)-Methylmalonyl-CoA. ATP + Propanoyl-CoA + HCO3- <=> ADP + Orthophosphate + (S)-Methylmalonyl-CoA (R01859, EC 6.4.1.3). Catalysed by propionyl-CoA carboxylase alpha subunit: 115216640; propionyl-CoA carboxylase beta subunit: 115222018.
2. (S)-Methylmalonyl-CoA => (R)-Methylmalonyl-CoA. (R)-Methylmalonyl-CoA <=> (S)-Methylmalonyl-CoA (R02765, EC 5.1.99.1). Catalysed by methylmalonyl-CoA/ethylmalonyl-CoA epimerase: 115228798, 115232475.
3. (R)-Methylmalonyl-CoA <=> Succinyl-CoA (R00833, EC 5.4.99.2). Catalysed by methylmalonyl-CoA mutase: 115216526.

[Reaction sequence 2 (genes listed for only part of it)]
1. D-Ribulose 1,5-bisphosphate => 2-Phosphoglycolate + 3-Phospho-D-glycerate. Reaction R03140. No gene is listed for this step.
2. 2-Phosphoglycolate => Glycolate. 2-Phosphoglycolate + H2O <=> Glycolate + Orthophosphate (R01334, EC 3.1.3.18). Catalysed by phosphoglycolate phosphatase: 115222181.
3. Glycolate + Oxygen <=> Glyoxylate + Hydrogen peroxide. Reaction R00475. No gene is listed for this step.
4. Hydrogen peroxide => Oxygen. 2 Hydrogen peroxide <=> Oxygen + 2 H2O (R00009, EC 1.11.1.6). Catalysed by catalase: 115228352.
5. From the product of step 3: Glyoxylate + L-Glutamate => 2-Oxoglutarate + Glycine. Glycine + 2-Oxoglutarate <=> Glyoxylate + L-Glutamate (R00372, EC 2.6.1.44). Catalysed by alanine-glyoxylate transaminase / (R)-3-amino-2-methylpropionate-pyruvate transaminase: 115216892.
  Alternative to step 5: Glyoxylate => Glycine. L-Alanine + Glyoxylate <=> Pyruvate + Glycine (R00369, EC 2.6.1.44). Catalysed by alanine-glyoxylate transaminase / (R)-3-amino-2-methylpropionate-pyruvate transaminase: 115216892.
6. Glycine => L-Serine. 5,10-Methylenetetrahydrofolate + Glycine + H2O <=> Tetrahydrofolate + L-Serine (R00945, EC 2.1.2.1). Catalysed by glycine hydroxymethyltransferase: 115220966, 115232446.
7. L-Serine + Glyoxylate => Hydroxypyruvate + Glycine. Reaction R00588. No gene is listed for this step.
8. Hydroxypyruvate => D-Glycerate. D-Glycerate + NAD+ <=> Hydroxypyruvate + NADH + H+ (R01388, EC 1.1.1.81). Catalysed by glyoxylate/hydroxypyruvate reductase: 115216620, 115217818, 115218137. Alternatively: D-Glycerate + NADP+ <=> Hydroxypyruvate + NADPH + H+ (R01392, EC 1.1.1.79, 1.1.1.81). Catalysed by glyoxylate/hydroxypyruvate reductase: 115216620, 115217818, 115218137.
9. D-Glycerate => 3-Phospho-D-glycerate. Reaction R01514. No gene is listed for this step.
10. From the product of step 7: Glycine => Ammonia. Glycine + Tetrahydrofolate + NAD+ <=> 5,10-Methylenetetrahydrofolate + Ammonia + CO2 + NADH + H+ (R01221, EC 1.4.1.27). Catalysed by glycine cleavage system P protein (glycine dehydrogenase): 115214945; dihydrolipoyl dehydrogenase: 115212731; glycine cleavage system T protein (aminomethyltransferase): 115210777; glycine cleavage system H protein: 115214933.

[Reaction sequence 3 (genes listed for only part of it)]
1. Acetyl-CoA + Oxaloacetate <=> Citrate. Citrate + CoA <=> Acetyl-CoA + H2O + Oxaloacetate (R00351, EC 2.3.3.1). Catalysed by citrate synthase: 115228570, 118768356.
2. Citrate <=> cis-Aconitate. Citrate <=> cis-Aconitate + H2O (R01325, EC 4.2.1.3). Catalysed by aconitate hydratase: 115219730, 115219777.
3. cis-Aconitate <=> Isocitrate. Isocitrate <=> cis-Aconitate + H2O (R01900, EC 4.2.1.3). Catalysed by aconitate hydratase: 115219730, 115219777.
4. Isocitrate => Glyoxylate. Reaction R00479. No gene is listed for this step.
5. Acetyl-CoA + Glyoxylate => (S)-Malate. Reaction R00472 or R00473 then R10612. No gene is listed for this step.
6. (S)-Malate <=> Oxaloacetate. (S)-Malate + NAD+ <=> Oxaloacetate + NADH + H+ (R00342, EC 1.1.1.37). Catalysed by malate dehydrogenase: 115222588; malate dehydrogenase: 115212957.

[Further reactions]
  Acetyl-CoA => Acetoacetyl-CoA. 2 Acetyl-CoA <=> CoA + Acetoacetyl-CoA (R00238, EC 2.3.1.9). Catalysed by acetyl-CoA C-acetyltransferase: 115209761, 115223262, 115228439, 115228443.
  (2S)-Ethylmalonyl-CoA <=> (2R)-Ethylmalonyl-CoA (R09979, EC 5.1.99.1). Catalysed by methylmalonyl-CoA/ethylmalonyl-CoA epimerase: 115228798, 115232475.
  Glycolate <=> Glyoxylate. Glycolate + NADP+ <=> Glyoxylate + NADPH + H+ (R00465, EC 1.1.1.79). Catalysed by glyoxylate/hydroxypyruvate reductase: 115216620, 115217818, 115218137.
  L-Glutamate => L-Glutamine. ATP + L-Glutamate + Ammonia <=> ADP + Orthophosphate + L-Glutamine (R00253, EC 6.3.1.2). Catalysed by glutamine synthetase: 115222946, 115231737.
  Hydroxypyruvate <=> 2-Hydroxy-3-oxopropanoate (R01394, EC 5.3.1.22). Catalysed by hydroxypyruvate isomerase: 115215071.
  D-Glycerate => 2-Phospho-D-glycerate. D-Glycerate + ATP <=> 2-Phospho-D-glycerate + ADP (R08572, EC 2.7.1.165). Catalysed by glycerate 2-kinase: 115209749.
  Acetate => Acetyl-CoA. ATP + Acetate + CoA <=> AMP + Diphosphate + Acetyl-CoA (R00235, EC 6.2.1.1). Catalysed by acetyl-CoA synthetase: 115213957, 115217101.
  4-Hydroxy-2-oxoglutarate <=> Pyruvate + Glyoxylate (R00470, EC 4.1.3.16). Catalysed by 4-hydroxy-2-oxoglutarate aldolase: 115232061.
  N-Formylderivatives => Formate. L-Formylkynurenine + H2O <=> Formate + L-Kynurenine (R01959, EC 3.5.1.9). Catalysed by arylformamidase: 115223037.

Name of this pathway: Glyoxylate and dicarboxylate metabolism - Octopus sinensis (East Asian common octopus)
KEGG pathway osn00630
Class: Metabolism > Carbohydrate metabolism

[Modules complete in this genome]
  Propanoyl-CoA metabolism, propanoyl-CoA => succinyl-CoA (M00741)
  Glycine cleavage system (M00621)
